Organism: Ideonella dechloratans. Proteins placed by automatic annotation (unreviewed entries).

Sub-pathway: iminoaspartate from L-aspartate (oxidase route)
Step 1 of 1: L-aspartate oxidase (EC 1.4.3.16). Genes: nadB (F7Q92_17090, A0A643F9D0)
  L-aspartate + O2 = iminosuccinate + H2O2 [RHEA:25876]

Sub-pathway: nicotinate D-ribonucleotide from nicotinate
Step 1 of 1: nicotinate phosphoribosyltransferase (EC 6.3.4.21). Genes: pncB (F7Q92_05750, A0A643FEP6)
  5-phospho-alpha-D-ribose 1-diphosphate + nicotinate + ATP + H2O = nicotinate beta-D-ribonucleotide + ADP + phosphate + diphosphate [RHEA:36163]

Sub-pathway: deamido-NAD(+) from nicotinate D-ribonucleotide
Step 1 of 1: nicotinate-nucleotide adenylyltransferase (EC 2.7.7.18). Genes: nadD (F7Q92_11020, A0A643FF52)
  nicotinate beta-D-ribonucleotide + ATP + H(+) = deamido-NAD(+) + diphosphate [RHEA:22860]

Sub-pathway: NAD(+) from deamido-NAD(+) (L-Gln route)
Step 1 of 1: NAD(+) synthase (glutamine-hydrolyzing) (EC 6.3.5.1). Genes: nadE (F7Q92_10805, A0A643FBW0)
  deamido-NAD(+) + L-glutamine + ATP + H2O = L-glutamate + AMP + diphosphate + NAD(+) + H(+) [RHEA:24384]

Sub-pathway: quinolinate from L-kynurenine
Step 2 of 3: kynureninase (EC 3.7.1.3). Genes: kynU (F7Q92_15470, A0A643FA74)
  3-hydroxy-L-kynurenine + H2O = 3-hydroxyanthranilate + L-alanine + H(+) [RHEA:25143]
  L-kynurenine + H2O = anthranilate + L-alanine + H(+) [RHEA:16813]

Sub-pathway: quinolinate from iminoaspartate
Step 1 of 1: quinolinate synthase (EC 2.5.1.72). Genes: nadA (F7Q92_17075, A0A643F9P5)
  iminosuccinate + dihydroxyacetone phosphate = quinolinate + phosphate + 2 H2O + H(+) [RHEA:25888]

Not placed at a step:
Other members. Genes: F7Q92_17080 (A0A643F8I0)

Pathway: NAD(+) biosynthesis (cofactor biosynthesis) in Ideonella dechloratans.
